Siroheme biosynthesis in Mycolicibacterium pulveris

Class: Porphyrin-containing compound metabolism. Proteins placed by automatic annotation (unreviewed entries).

Sub-pathway: sirohydrochlorin from precorrin-2
Step 1 of 1: precorrin-2 dehydrogenase (EC 1.3.1.76). Genes: cobA (MPUL_02420, A0A7I7UC97)
  precorrin-2 + NAD(+) = sirohydrochlorin + NADH + 2 H(+) [RHEA:15613]
